Nucleotides and nucleic acids in Gynuella sunshinyii YC6258
Subsystem of EMBL GEMs Gynuella sunshinyii YC6258, a genome-scale metabolic model of Gynuella sunshinyii YC6258. It holds 5 reactions and 5 genes.
The model file names no subsystems; reactions are grouped by the subsystem or pathway that their identifiers have in BiGG, VMH, KEGG or MetaCyc, so a group may be only a fragment of its pathway.

reaction | equation | compartment | EC | gene rule | PMID
3NUCLE1: 3  nucleotidase  3  AMP | H2O + 3'-AMP => Adenosine + Phosphate | cytosol | 3.1.3.6 | WP_044616449.1 | -
3NUCLE2: 3  nucleotidase  3  UMP | H2O + 3'-UMP => Phosphate + Uridine | cytosol | 3.1.3.6 | WP_044616449.1 | -
3NUCLE3: 3  nucleotidase  3  cMP | H2O + 3'-cmp => Cytidine + Phosphate | cytosol | 3.1.3.6 | WP_044616449.1 | -
3NUCLE4: 3  nucleotidase  guanosine 3  phosphate | H2O + 3'-GMP => Guanosine + Phosphate | cytosol | 3.1.3.6 | WP_044616449.1 | -
URIC: Uricase | 2 H2O + O2 + Urate => Allantoin + CO2 + Hydrogen peroxide | cytosol | 1.7.3.3 | WP_044615286.1 or (WP_044615286.1 and WP_044615287.1 and WP_044615730.1 and WP_044617912.1) | -

Genes: WP_044616449.1, WP_044615286.1, WP_044615287.1, WP_044615730.1, WP_044617912.1